# Methane metabolism - Mycolicibacterium anyangense
KEGG pathway many00680
Organism: Mycolicibacterium anyangense (Prokaryotes > Bacteria > Actinomycetota > Mycolicibacterium)
The steps and any description are KEGG's general ones. This genome's genes are matched to them by orthology.
Class: Metabolism > Energy metabolism

Methane is metabolized principally by methanotrophs and methanogens in the global carbon cycle. Methanotrophs consume methane as the only source of carbon, while methanogens produce methane as a metabolic byproduct. Methylotrophs, which are microorganisms that can obtain energy for growth by oxidizing one-carbon compounds, such as methanol and methane, are situated between methanotrophs and methanogens. Methanogens can obtain energy for growth by converting a limited number of substrates to methane under anaerobic conditions. Three types of methanogenic pathways are known: CO2 to methane, methanol to methane, and acetate to methane. Methanogens use 2-mercaptoethanesulfonate (CoM; coenzyme M) as the terminal methyl carrier in methanogenesis and have four enzymes for CoM biosynthesis. Coenzyme B-Coenzyme M heterodisulfide reductase (Hdr), requiring for the final reaction steps of methanogenic pathway, is divided into two types: cytoplasmic HdrABC in most methanogens and membrane-bound HdrED in Methanosarcina species. In methanotrophs and methyltrophs methane is oxidized to form formaldehyde, which is at the diverging point for further oxidation to CO2 for energy source and assimilation for biosynthesis. There are three pathways that convert formaldehyde to C2 or C3 compounds: serine pathway, ribulose monophosphate pathway, and xylulose monophosphate pathway. The first two pathways are found in prokaryotes and the third is found in yeast. As a special case of methylotrophs, various amines can be used as carbon sources in trimethylamine metabolism.

Formaldehyde assimilation, ribulose monophosphate pathway (module M00345, partly present):
(1) D-Ribulose 5-phosphate + Formaldehyde => D-arabino-Hex-3-ulose 6-phosphate. Reaction R05338. No gene is listed for this step.
(2) D-arabino-Hex-3-ulose 6-phosphate => D-Fructose 6-phosphate. Reaction R05339. No gene is listed for this step.
(3) D-Fructose 6-phosphate => D-Fructose 1,6-bisphosphate. ATP + D-Fructose 6-phosphate <=> ADP + D-Fructose 1,6-bisphosphate (R00756, EC 2.7.1.11). Catalysed by 6-phosphofructokinase 2: pfkB (MANY_21950); ATP-dependent phosphofructokinase / diphosphate-dependent phosphofructokinase: pfkA (MANY_03560).
(4) D-Fructose 1,6-bisphosphate <=> D-Glyceraldehyde 3-phosphate. D-Fructose 1,6-bisphosphate <=> Glycerone phosphate + D-Glyceraldehyde 3-phosphate (R01068, EC 4.1.2.13). Catalysed by fructose-bisphosphate aldolase, class I: MANY_51120; fructose-bisphosphate aldolase, class II: fbaA (MANY_45720).

Further reactions:
* Glycine => L-Serine. 5,10-Methylenetetrahydrofolate + Glycine + H2O <=> Tetrahydrofolate + L-Serine (R00945, EC 2.1.2.1). Catalysed by glycine hydroxymethyltransferase: glyA (MANY_27100).
* 2-Phospho-D-glycerate <=> Phosphoenolpyruvate. 2-Phospho-D-glycerate <=> Phosphoenolpyruvate + H2O (R00658, EC 4.2.1.11). Catalysed by enolase 1/2/3: eno (MANY_28270).
* Phosphoenolpyruvate => Oxaloacetate. Orthophosphate + Oxaloacetate <=> H2O + Phosphoenolpyruvate + CO2 (R00345, EC 4.1.1.31). Catalysed by phosphoenolpyruvate carboxylase: ppc (MANY_10510).
* D-Fructose 1,6-bisphosphate => D-Fructose 6-phosphate. D-Fructose 1,6-bisphosphate + H2O <=> D-Fructose 6-phosphate + Orthophosphate (R00762, EC 3.1.3.11). Catalysed by fructose-1,6-bisphosphatase II: glpX (MANY_27020).
* L-Serine => 5,10-Methylenetetrahydromethanopterin. L-Serine + 5,6,7,8-Tetrahydromethanopterin <=> 5,10-Methylenetetrahydromethanopterin + Glycine + H2O (R09099, EC 2.1.2.1). Catalysed by glycine hydroxymethyltransferase: glyA.
* Formaldehyde => Formate + Methanol. 2 Formaldehyde + H2O <=> Formate + Methanol (R00614, EC 1.2.98.1). Catalysed by formaldehyde dismutase / methanol dehydrogenase: MANY_50600.
* S-(Hydroxymethyl)glutathione => S-Formylglutathione. S-(Hydroxymethyl)glutathione + NAD+ <=> S-Formylglutathione + NADH + H+ (R06983, EC 1.1.1.284). Catalysed by S-(hydroxymethyl)glutathione dehydrogenase / alcohol dehydrogenase: MANY_24020, MANY_32070.
* Methylamine => N-Methyl-L-glutamate. Methylamine + L-Glutamate <=> Ammonia + N-Methyl-L-glutamate (R01586, EC 2.1.1.21). Catalysed by methylamine---glutamate N-methyltransferase subunit A: MANY_35050; methylamine---glutamate N-methyltransferase subunit B: MANY_35060; methylamine---glutamate N-methyltransferase subunit C: MANY_35070.

Modules complete in this genome:
* Serine biosynthesis, glycerate-3P => serine (M00020)
